Organism: Solanum tuberosum
Source: MapMan bin assignment (Mercator4 v7, UniTato)

Genes assigned to this bin (3):
- Soltu.DM.01G047710
- Soltu.DM.05G005330
- Soltu.DM.07G010850

MapMan bin: RNA processing > organelle RNA modification > C-to-U RNA editing > PPR-type RNA editing factor activities > CLB19 RNA editing module > RNA editing factor *(DYW2)
Identifier: 15.7.3.3.40.2
Parent bin: RNA processing > organelle RNA modification > C-to-U RNA editing > PPR-type RNA editing factor activities > CLB19 RNA editing module
